# Starch and sucrose metabolism - Pseudomonas paraeruginosa PA7
KEGG pathway pap00500
Organism: Pseudomonas paraeruginosa PA7 (Prokaryotes > Bacteria > other Gammaproteobacteria > Pseudomonas)
Genes are placed on KEGG's reference pathway by orthology. The organism may not use every step.
Class: Metabolism > Carbohydrate metabolism

Trehalose biosynthesis, D-glucose-1P => trehalose (module M00565, partly present)
(1) D-Glucose 1-phosphate => ADP-glucose. Reaction R00948. No gene is listed for this step.
(2) ADP-glucose => Amylose. ADP-glucose + Amylose <=> ADP + Amylose (R02421, EC 2.4.1.21). Catalysed by starch synthase: PSPA7_3141.
(3) Amylose <=> Starch (R02110, EC 2.4.1.18). Catalysed by 1,4-alpha-glucan branching enzyme: glgB (PSPA7_3153).
(4) Starch => Maltodextrin. Starch + n H2O <=> (n+1) Maltodextrin (R11261, EC 3.2.1.68). Catalysed by isoamylase: glgX (PSPA7_3146).
(5) Maltodextrin <=> 1-alpha-D-[(1->4)-alpha-D-Glucosyl](n-1)-alpha-D-glucopyranoside (R01824, EC 5.4.99.15). Catalysed by (1->4)-alpha-D-glucan 1-alpha-D-glucosylmutase: treY (PSPA7_3144).
(6) 1-alpha-D-[(1->4)-alpha-D-Glucosyl](n-1)-alpha-D-glucopyranoside => alpha,alpha-Trehalose. 1-alpha-D-[(1->4)-alpha-D-Glucosyl](n-1)-alpha-D-glucopyranoside + H2O <=> alpha,alpha-Trehalose + Maltodextrin (R11256, EC 3.2.1.141). Catalysed by maltooligosyltrehalose trehalohydrolase: treZ (PSPA7_3142).

Glycogen degradation, glycogen => glucose-6P (module M00855, partly present)
(1) Starch => D-Glucose 1-phosphate. Starch + Orthophosphate <=> Amylose + D-Glucose 1-phosphate (R02111, EC 2.4.1.1). Catalysed by glycogen phosphorylase: glgP (PSPA7_3164); 4-alpha-glucanotransferase: malQ (PSPA7_3143).
(2) D-Glucose 1-phosphate <=> D-Glucose 6-phosphate (R08639, EC 5.4.2.2). Catalysed by phosphomannomutase / phosphoglucomutase: algC (PSPA7_6098).

Further reactions
D-Glucose 1-phosphate => UDP-glucose. UTP + D-Glucose 1-phosphate <=> Diphosphate + UDP-glucose (R00289, EC 2.7.7.9). Catalysed by UTP--glucose-1-phosphate uridylyltransferase: galU (PSPA7_3265).
D-Glucose => D-Glucose 6-phosphate. ATP + D-Glucose <=> ADP + D-Glucose 6-phosphate (R00299, EC 2.7.1.2). Catalysed by glucokinase: glk (PSPA7_1935).
alpha,alpha-Trehalose => D-Glucose. alpha,alpha-Trehalose + H2O <=> 2 D-Glucose (R00010, EC 3.2.1.28). Catalysed by alpha,alpha-trehalase: PSPA7_2843.
D-Glucose 6-phosphate <=> D-Fructose 6-phosphate (R00771, EC 5.3.1.9). Catalysed by glucose-6-phosphate isomerase: pgi (PSPA7_5449).
alpha-Maltose 1-phosphate => Amylose. alpha-Maltose 1-phosphate + Amylose(n) <=> Orthophosphate + Amylose(n+2) (R09994, EC 2.4.99.16). Catalysed by starch synthase (maltosyl-transferring): PSPA7_3155.
Cellobiose => D-Glucose. Cellobiose + H2O <=> 2 D-Glucose (R00306, EC 3.2.1.21). Catalysed by beta-glucosidase: PSPA7_3580; beta-glucosidase: PSPA7_2629.
Cellodextrin => Cellobiose + D-Glucose. Cellodextrin + (n-2) H2O <=> (n-2) D-Glucose + Cellobiose (R02887, EC 3.2.1.21). Catalysed by beta-glucosidase: PSPA7_3580; beta-glucosidase: PSPA7_2629.
Starch <=> Dextrin + Maltose (R02112, EC 3.2.1.1). Catalysed by maltose alpha-D-glucosyltransferase / alpha-amylase: PSPA7_3106, PSPA7_3154.
Maltose => D-Glucose. Maltose + H2O <=> 2 D-Glucose (R00028, EC 3.2.1.20). Catalysed by alpha-glucosidase: PSPA7_3104.
Maltose <=> alpha,alpha-Trehalose (R01557, EC 5.4.99.16). Catalysed by maltose alpha-D-glucosyltransferase / alpha-amylase: PSPA7_3106, PSPA7_3154.
Maltose => D-Glucose + Amylose. Amylose + n D-Glucose <=> n Maltose (R05196, EC 2.4.1.25). Catalysed by 4-alpha-glucanotransferase: malQ.
Maltodextrin => Maltose. Maltodextrin + H2O <=> Maltose (R11262, EC 3.2.1.1). Catalysed by maltose alpha-D-glucosyltransferase / alpha-amylase: PSPA7_3106, PSPA7_3154.
Sucrose => D-Glucose + D-Fructose. Sucrose + H2O <=> D-Fructose + D-Glucose (R00801, EC 3.2.1.20). Catalysed by alpha-glucosidase: PSPA7_3104.
D-Fructose => D-Fructose 6-phosphate. ATP + D-Fructose <=> ADP + D-Fructose 6-phosphate (R00760, EC 2.7.1.4). Catalysed by fructokinase: mtlZ (PSPA7_2919).
beta-D-Glucoside => D-Glucose. beta-D-Glucoside + H2O <=> D-Glucose + ROH (R03527, EC 3.2.1.21). Catalysed by beta-glucosidase: PSPA7_3580; beta-glucosidase: PSPA7_2629.

Compounds on the reference map, across all species
UDP-glucose; D-Glucose; D-Fructose 6-phosphate; Sucrose; D-Glucose 6-phosphate; D-Fructose; D-Glucose 1-phosphate; Cellobiose; Maltose; Isomaltose; Starch; Dextran; GDP-glucose; ADP-glucose; CDP-glucose; beta-D-Glucose 1-phosphate; alpha,alpha'-Trehalose 6-phosphate; Amylose; Dextrin; Cellulose; beta-D-Glucoside; 1,3-beta-D-Glucan; Cyclomaltodextrin; alpha,alpha-Trehalose; alpha-D-Glucose 1,6-bisphosphate; Levanbiose; Cellodextrin; Maltodextrin; Sucrose 6'-phosphate; Maltose 6'-phosphate; (2,1-beta-D-Fructosyl)n; 6-Phospho-beta-D-glucosyl-(1,4)-D-glucose; 3-Ketosucrose; Levan; 1-alpha-D-[(1->4)-alpha-D-Glucosyl](n-1)-alpha-D-glucopyranoside; Sucrose 6-phosphate; alpha-Maltose 1-phosphate

Related pathways
Glycolysis / Gluconeogenesis; Amino sugar and nucleotide sugar metabolism
